Lipids in Roseovarius aestuarii CECT 7745
Subsystem of EMBL GEMs Roseovarius aestuarii CECT 7745, a genome-scale metabolic model of Roseovarius aestuarii CECT 7745. It holds 6 reactions and 4 genes.
The model file names no subsystems; reactions are grouped by the subsystem or pathway that their identifiers have in BiGG, VMH, KEGG or MetaCyc, so a group may be only a fragment of its pathway.

reaction | equation | compartment | EC | gene rule | PMID
ACACT5r_1: Acetyl CoA C acyltransferase  decanoyl CoA | Acetyl-CoA + Decanoyl CoA <=> 3-Oxododecanoyl-CoA + CoA | cytosol | 2.3.1.16 | - | -
ACACT6r_1: Acetyl CoA C acyltransferase  dodecanoyl CoA | Acetyl-CoA + Dodecanoyl CoA n C120CoA <=> 3-Oxotetradecanoyl-CoA + CoA | cytosol | - | - | -
ACOAD20: Acyl CoA dehydrogenase  2 methylbutnoyl CoA | O2 + 2 2-Methylbutanoyl-CoA => 2 H2O + 2 Trans-2-Methylbut-2-enoyl-CoA | cytosol | 1.3.99.2 | WP_085798906.1 | -
ACOAD4_1: Acyl CoA dehydrogenase  decanoyl CoA | NAD+ + Decanoyl CoA <=> Trans-Dec-2-enoyl-CoA + H+ + NADH | cytosol | 1.1.1, 1.3.99.3 | WP_085798333.1 or WP_085798906.1 | -
ACOAD5_1: Acyl CoA dehydrogenase  dodecanoyl CoA | NAD+ + Dodecanoyl CoA n C120CoA <=> H+ + NADH + Trans Dodec 2 enoyl CoA | cytosol | - | WP_085798333.1 or WP_085798906.1 | -
KAS2: B-ketoacyl synthetase (n-C14:0) | Acetyl-CoA + 17 H+ + 6 Malonyl-CoA + 12 NADPH => 6 CO2 + 7 CoA + 5 H2O + 12 NADP+ + Tetradecanoate (n-C14:0) | cytosol | 2.3.1.41 | WP_085799138.1 and WP_085801169.1 | -

Genes: WP_085798906.1, WP_085798333.1, WP_085799138.1, WP_085801169.1